One subsystem of EMBL GEMs Paenibacillus pini JCM 16418, a genome-scale metabolic model of Paenibacillus pini JCM 16418: 3 reactions and 2 genes.
The model file names no subsystems; reactions are grouped by the subsystem or pathway that their identifiers have in BiGG, VMH, KEGG or MetaCyc, so a group may be only a fragment of its pathway.

1. B-ketoacyl synthetase (octadecanoate), EC 2.3.1.41
   Acetyl-CoA + 23 H+ + 8 Malonyl-CoA + 16 NADPH -> 8 CO2 + 9 CoA + 7 H2O + 16 NADP+ + Octadecanoate (n-C18:0)  (cytosol)
   Genes: WP_036645948.1 and WP_036646158.1

2. B-ketoacyl synthetase (n-C18:1)
   Acetyl-CoA + 22 H+ + 8 Malonyl-CoA + 15 NADPH -> 8 CO2 + 9 CoA + 7 H2O + 15 NADP+ + Octadecenoate (n-C18:1)  (cytosol)
   Genes: WP_036645948.1 and WP_036646158.1

3. B-ketoacyl synthetase (n-C16:1)
   Acetyl-CoA + 19 H+ + 7 Malonyl-CoA + 13 NADPH -> 7 CO2 + 8 CoA + 6 H2O + Hexadecenoate (n-C16:1) + 13 NADP+  (cytosol)
   Genes: WP_036645948.1 and WP_036646158.1

Subsystem: Fatty acid synthesis